A KEGG organism pathway
Organism: Pygoscelis adeliae (Adelie penguin) (Eukaryotes > Animals > Birds > other Neoaves)
Derived from the reference map by orthology, which does not show that the pathway is active here.
Only part of this genome's gene assignments is listed here.

Reactions:
(1R,2S)-Naphthalene 1,2-oxide => (1R)-Hydroxy-(2R)-glutathionyl-1,2-dihydronaphthalene. (1R,2S)-Naphthalene 1,2-oxide + Glutathione <=> (1R)-Hydroxy-(2R)-glutathionyl-1,2-dihydronaphthalene (R07002, EC 2.5.1.18). Catalysed by glutathione S-transferase: MGST3 (103914018), GSTO1 (103920669), MGST2 (103920973), 103922606, 103922673, MGST1 (103924346), 103924630, 103924631, 103924632, 103924635; prostaglandin-H2 D-isomerase / glutathione transferase: HPGDS (103921746); glutathione S-transferase kappa 1: GSTK1 (103921847).
(1R,2S)-Naphthalene 1,2-oxide => 1,2-Dihydronaphthalene-1,2-diol. (1R,2S)-Naphthalene 1,2-oxide + H2O <=> 1,2-Dihydronaphthalene-1,2-diol (R07013, EC 3.3.2.9). Catalysed by microsomal epoxide hydrolase: 103922855, EPHX1 (103925015).
(1S,2R)-Naphthalene 1,2-oxide => (1R)-Glutathionyl-(2R)-hydroxy-1,2-dihydronaphthalene. (1S,2R)-Naphthalene 1,2-oxide + Glutathione <=> (1R)-Glutathionyl-(2R)-hydroxy-1,2-dihydronaphthalene (R07003, EC 2.5.1.18). Catalysed by glutathione S-transferase: MGST3, GSTO1, MGST2, 103922606, 103922673, MGST1, 103924630, 103924631, 103924632, 103924635; prostaglandin-H2 D-isomerase / glutathione transferase: HPGDS; glutathione S-transferase kappa 1: GSTK1.
(1S,2R)-Naphthalene 1,2-oxide => (1S)-Hydroxy-(2S)-glutathionyl-1,2-dihydronaphthalene. (1S,2R)-Naphthalene 1,2-oxide + Glutathione <=> (1S)-Hydroxy-(2S)-glutathionyl-1,2-dihydronaphthalene (R07004, EC 2.5.1.18). Catalysed by glutathione S-transferase: MGST3, GSTO1, MGST2, 103922606, 103922673, MGST1, 103924630, 103924631, 103924632, 103924635; prostaglandin-H2 D-isomerase / glutathione transferase: HPGDS; glutathione S-transferase kappa 1: GSTK1.
(1S,2R)-Naphthalene 1,2-oxide => 1,2-Dihydronaphthalene-1,2-diol. (1S,2R)-Naphthalene 1,2-oxide + H2O <=> 1,2-Dihydronaphthalene-1,2-diol (R07014, EC 3.3.2.9). Catalysed by microsomal epoxide hydrolase: 103922855, EPHX1.
1-Nitronaphthalene-7,8-oxide => 1-Nitro-7-hydroxy-8-glutathionyl-7,8-dihydronaphthalene. 1-Nitronaphthalene-7,8-oxide + Glutathione <=> 1-Nitro-7-hydroxy-8-glutathionyl-7,8-dihydronaphthalene (R07023, EC 2.5.1.18). Catalysed by glutathione S-transferase: MGST3, GSTO1, MGST2, 103922606, 103922673, MGST1, 103924630, 103924631, 103924632, 103924635; prostaglandin-H2 D-isomerase / glutathione transferase: HPGDS; glutathione S-transferase kappa 1: GSTK1.
1-Nitronaphthalene-7,8-oxide => 1-Nitro-7-glutathionyl-8-hydroxy-7,8-dihydronaphthalene. 1-Nitronaphthalene-7,8-oxide + Glutathione <=> 1-Nitro-7-glutathionyl-8-hydroxy-7,8-dihydronaphthalene (R07024, EC 2.5.1.18). Catalysed by glutathione S-transferase: MGST3, GSTO1, MGST2, 103922606, 103922673, MGST1, 103924630, 103924631, 103924632, 103924635; prostaglandin-H2 D-isomerase / glutathione transferase: HPGDS; glutathione S-transferase kappa 1: GSTK1.
1-Nitronaphthalene-5,6-oxide => 1-Nitro-5-hydroxy-6-glutathionyl-5,6-dihydronaphthalene. 1-Nitronaphthalene-5,6-oxide + Glutathione <=> 1-Nitro-5-hydroxy-6-glutathionyl-5,6-dihydronaphthalene (R07025, EC 2.5.1.18). Catalysed by glutathione S-transferase: MGST3, GSTO1, MGST2, 103922606, 103922673, MGST1, 103924630, 103924631, 103924632, 103924635; prostaglandin-H2 D-isomerase / glutathione transferase: HPGDS; glutathione S-transferase kappa 1: GSTK1.
1-Nitronaphthalene-5,6-oxide => 1-Nitro-5-glutathionyl-6-hydroxy-5,6-dihydronaphthalene. 1-Nitronaphthalene-5,6-oxide + Glutathione <=> 1-Nitro-5-glutathionyl-6-hydroxy-5,6-dihydronaphthalene (R07026, EC 2.5.1.18). Catalysed by glutathione S-transferase: MGST3, GSTO1, MGST2, 103922606, 103922673, MGST1, 103924630, 103924631, 103924632, 103924635; prostaglandin-H2 D-isomerase / glutathione transferase: HPGDS; glutathione S-transferase kappa 1: GSTK1.
1-Nitronaphthalene-5,6-oxide => 1-Nitro-5,6-dihydroxy-dihydronaphthalene. 1-Nitronaphthalene-5,6-oxide + H2O <=> 1-Nitro-5,6-dihydroxy-dihydronaphthalene (R07027, EC 3.3.2.9). Catalysed by microsomal epoxide hydrolase: 103922855, EPHX1.
Bromobenzene-3,4-oxide => 3,4-Dihydro-3-hydroxy-4-S-glutathionyl bromobenzene. Bromobenzene-3,4-oxide + Glutathione <=> 3,4-Dihydro-3-hydroxy-4-S-glutathionyl bromobenzene (R07069, EC 2.5.1.18). Catalysed by glutathione S-transferase: MGST3, GSTO1, MGST2, 103922606, 103922673, MGST1, 103924630, 103924631, 103924632, 103924635; prostaglandin-H2 D-isomerase / glutathione transferase: HPGDS; glutathione S-transferase kappa 1: GSTK1.
Bromobenzene-3,4-oxide => Bromobenzene-3,4-dihydrodiol. Bromobenzene-3,4-oxide + H2O <=> Bromobenzene-3,4-dihydrodiol (R07071, EC 3.3.2.9). Catalysed by microsomal epoxide hydrolase: 103922855, EPHX1.
Bromobenzene-2,3-oxide => 2,3-Dihydro-2-S-glutathionyl-3-hydroxy bromobenzene. Bromobenzene-2,3-oxide + Glutathione <=> 2,3-Dihydro-2-S-glutathionyl-3-hydroxy bromobenzene (R07070, EC 2.5.1.18). Catalysed by glutathione S-transferase: MGST3, GSTO1, MGST2, 103922606, 103922673, MGST1, 103924630, 103924631, 103924632, 103924635; prostaglandin-H2 D-isomerase / glutathione transferase: HPGDS; glutathione S-transferase kappa 1: GSTK1.
Bromobenzene-2,3-oxide => Bromobenzene-2,3-dihydrodiol. Bromobenzene-2,3-oxide + H2O <=> Bromobenzene-2,3-dihydrodiol (R07072, EC 3.3.2.9). Catalysed by microsomal epoxide hydrolase: 103922855, EPHX1.
Benzo[a]pyrene => Benzo[a]pyrene-4,5-oxide + Benzo[a]pyrene-9,10-oxide + Benzo[a]pyrene-7,8-oxide. Benzo[a]pyrene + NADPH + Oxygen + H+ <=> Benzo[a]pyrene-9,10-oxide + NADP+ + H2O (R07079, EC 1.14.14.1). Catalysed by cytochrome P450 family 1 subfamily B1: 103922881.
Benzo[a]pyrene-7,8-oxide => Benzo[a]pyrene-7,8-dihydrodiol. Benzo[a]pyrene-7,8-oxide + H2O <=> Benzo[a]pyrene-7,8-dihydrodiol (R07082, EC 3.3.2.9). Catalysed by microsomal epoxide hydrolase: 103922855, EPHX1.
Benzo[a]pyrene-7,8-dihydrodiol => 7,8-Dihydro-7-hydroxy-8-S-glutathionyl-benzo[a]pyrene. Benzo[a]pyrene-7,8-dihydrodiol + Glutathione <=> 7,8-Dihydro-7-hydroxy-8-S-glutathionyl-benzo[a]pyrene + H2O (R07084, EC 2.5.1.18). Catalysed by glutathione S-transferase: MGST3, GSTO1, MGST2, 103922606, 103922673, MGST1, 103924630, 103924631, 103924632, 103924635; prostaglandin-H2 D-isomerase / glutathione transferase: HPGDS; glutathione S-transferase kappa 1: GSTK1.
Benzo[a]pyrene-7,8-dihydrodiol => Benzo[a]pyrene-7,8-dihydrodiol-9,10-oxide. Benzo[a]pyrene-7,8-dihydrodiol + NADPH + Oxygen + H+ <=> Benzo[a]pyrene-7,8-dihydrodiol-9,10-oxide + NADP+ + H2O (R07085, EC 1.14.14.1). Catalysed by cytochrome P450 family 1 subfamily B1: 103922881.
9-Hydroxybenzo[a]pyrene => 9-Hydroxybenzo[a]pyrene-4,5-oxide. 9-Hydroxybenzo[a]pyrene + NADPH + Oxygen + H+ <=> 9-Hydroxybenzo[a]pyrene-4,5-oxide + NADP+ + H2O (R07087, EC 1.14.14.1). Catalysed by cytochrome P450 family 1 subfamily B1: 103922881.
Benzo[a]pyrene-4,5-oxide => 4,5-Dihydro-4-hydroxy-5-S-glutathionyl-benzo[a]pyrene. Benzo[a]pyrene-4,5-oxide + Glutathione <=> 4,5-Dihydro-4-hydroxy-5-S-glutathionyl-benzo[a]pyrene (R07083, EC 2.5.1.18). Catalysed by glutathione S-transferase: MGST3, GSTO1, MGST2, 103922606, 103922673, MGST1, 103924630, 103924631, 103924632, 103924635; prostaglandin-H2 D-isomerase / glutathione transferase: HPGDS; glutathione S-transferase kappa 1: GSTK1.
Benzo[a]pyrene => Benzo[a]pyrene-4,5-oxide + Benzo[a]pyrene-9,10-oxide + Benzo[a]pyrene-7,8-oxide. Benzo[a]pyrene + NADPH + Oxygen + H+ <=> Benzo[a]pyrene-7,8-oxide + NADP+ + H2O (R07080, EC 1.14.14.1). Catalysed by cytochrome P450 family 1 subfamily B1: 103922881.
Benzo[a]pyrene => Benzo[a]pyrene-4,5-oxide + Benzo[a]pyrene-9,10-oxide + Benzo[a]pyrene-7,8-oxide. Benzo[a]pyrene + NADPH + Oxygen + H+ <=> Benzo[a]pyrene-4,5-oxide + NADP+ + H2O (R07081, EC 1.14.14.1). Catalysed by cytochrome P450 family 1 subfamily B1: 103922881.
2,2-Dichloroacetaldehyde => S-(2,2-Dichloro-1-hydroxy)ethyl glutathione. 2,2-Dichloroacetaldehyde + Glutathione <=> S-(2,2-Dichloro-1-hydroxy)ethyl glutathione (R07091, EC 2.5.1.18). Catalysed by glutathione S-transferase: MGST3, GSTO1, MGST2, 103922606, 103922673, MGST1, 103924630, 103924631, 103924632, 103924635; prostaglandin-H2 D-isomerase / glutathione transferase: HPGDS; glutathione S-transferase kappa 1: GSTK1.
1,1-Dichloroethylene epoxide => 2-(S-Glutathionyl)acetyl chloride. 1,1-Dichloroethylene epoxide + Glutathione <=> 2-(S-Glutathionyl)acetyl chloride + Hydrochloric acid (R07092, EC 2.5.1.18). Catalysed by glutathione S-transferase: MGST3, GSTO1, MGST2, 103922606, 103922673, MGST1, 103924630, 103924631, 103924632, 103924635; prostaglandin-H2 D-isomerase / glutathione transferase: HPGDS; glutathione S-transferase kappa 1: GSTK1.
2-(S-Glutathionyl)acetyl chloride => 2-(S-Glutathionyl)acetyl glutathione. 2-(S-Glutathionyl)acetyl chloride + Glutathione <=> 2-(S-Glutathionyl)acetyl glutathione + Hydrochloric acid (R07094, EC 2.5.1.18). Catalysed by glutathione S-transferase: MGST3, GSTO1, MGST2, 103922606, 103922673, MGST1, 103924630, 103924631, 103924632, 103924635; prostaglandin-H2 D-isomerase / glutathione transferase: HPGDS; glutathione S-transferase kappa 1: GSTK1.
Chloroacetyl chloride => S-(2-Chloroacetyl)glutathione. Chloroacetyl chloride + Glutathione <=> S-(2-Chloroacetyl)glutathione + Hydrochloric acid (R07093, EC 2.5.1.18). Catalysed by glutathione S-transferase: MGST3, GSTO1, MGST2, 103922606, 103922673, MGST1, 103924630, 103924631, 103924632, 103924635; prostaglandin-H2 D-isomerase / glutathione transferase: HPGDS; glutathione S-transferase kappa 1: GSTK1.
Chloral hydrate => Trichloroacetate. Chloral hydrate + NAD+ <=> Trichloroacetate + NADH + H+ (R07104, EC 1.2.1.5). Catalysed by aldehyde dehydrogenase (NAD(P)+): 103923776.
Chloral hydrate => Trichloroethanol. Chloral hydrate + NADH + H+ <=> Trichloroethanol + NAD+ + H2O (R07105, EC 1.1.1.1). Catalysed by S-(hydroxymethyl)glutathione dehydrogenase / alcohol dehydrogenase: ADH5 (103919551); alcohol dehydrogenase 1/7: 103919512.
Trichloroethanol <=> Trichloroethanol glucuronide. Trichloroethanol + UDP-glucuronate <=> Trichloroethanol glucuronide + UDP (R07106, EC 2.4.1.17). Catalysed by glucuronosyltransferase: 103914166, 103914224, 103916423, 103923450.
Trichloroethene => S-(1,2-Dichlorovinyl)glutathione. Trichloroethene + Glutathione <=> S-(1,2-Dichlorovinyl)glutathione + Hydrochloric acid (R07100, EC 2.5.1.18). Catalysed by glutathione S-transferase: MGST3, GSTO1, MGST2, 103922606, 103922673, MGST1, 103924630, 103924631, 103924632, 103924635; prostaglandin-H2 D-isomerase / glutathione transferase: HPGDS; glutathione S-transferase kappa 1: GSTK1.
2-Bromoacetaldehyde => S-(Formylmethyl)glutathione. 2-Bromoacetaldehyde + Glutathione <=> S-(Formylmethyl)glutathione + Hydrobromic acid (R07116, EC 2.5.1.18). Catalysed by glutathione S-transferase: MGST3, GSTO1, MGST2, 103922606, 103922673, MGST1, 103924630, 103924631, 103924632, 103924635; prostaglandin-H2 D-isomerase / glutathione transferase: HPGDS; glutathione S-transferase kappa 1: GSTK1.
1,2-Dibromoethane => Glutathione episulfonium ion. 1,2-Dibromoethane + Glutathione + H+ <=> Glutathione episulfonium ion + 2 Hydrobromic acid (R07113, EC 2.5.1.18). Catalysed by glutathione S-transferase: MGST3, GSTO1, MGST2, 103922606, 103922673, MGST1, 103924630, 103924631, 103924632, 103924635; prostaglandin-H2 D-isomerase / glutathione transferase: HPGDS; glutathione S-transferase kappa 1: GSTK1.
Aflatoxin B1-exo-8,9-epoxide => Aflatoxin B1exo-8,9-epoxide-GSH. Aflatoxin B1-exo-8,9-epoxide + Glutathione <=> Aflatoxin B1exo-8,9-epoxide-GSH (R09409, EC 2.5.1.18). Catalysed by glutathione S-transferase: MGST3, GSTO1, MGST2, 103922606, 103922673, MGST1, 103924630, 103924631, 103924632, 103924635; prostaglandin-H2 D-isomerase / glutathione transferase: HPGDS; glutathione S-transferase kappa 1: GSTK1.
Aflatoxin B1-exo-8,9-epoxide => Aflatoxin B1 diol. Aflatoxin B1-exo-8,9-epoxide + H2O <=> Aflatoxin B1 diol (R09410, EC 3.3.2.9). Catalysed by microsomal epoxide hydrolase: 103922855, EPHX1.
Aflatoxin B1 dialdehyde <=> 1,2,3,4-Tetrahydro-alpha,7-dihydroxy-beta-(hydroxymethyl)-9-methoxy-3,4-dioxocyclopenta[c][1]benzopyran-6-propanal (R09412). Catalysed by aflatoxin B1 aldehyde reductase: AKR7A2 (103918012).
1,2,3,4-Tetrahydro-alpha,7-dihydroxy-beta-(hydroxymethyl)-9-methoxy-3,4-dioxocyclopenta[c][1]benzopyran-6-propanal <=> 6-[2,3-Dihydroxy-1-(hydroxymethyl)propyl]-1,2-dihydro-7-hydroxy-9-methoxy-cyclopenta[c][1]benzopyran-3,4-dione (R09414). Catalysed by aflatoxin B1 aldehyde reductase: AKR7A2.
Aflatoxin B1 dialdehyde <=> alpha-(1,2-Dihydroxyethyl)-1,2,3,4-tetrahydro-7-hydroxy-9-methoxy-3,4-dioxocyclopenta[c][1]benzopyran-6-acetaldehyde (R09413). Catalysed by aflatoxin B1 aldehyde reductase: AKR7A2.
alpha-(1,2-Dihydroxyethyl)-1,2,3,4-tetrahydro-7-hydroxy-9-methoxy-3,4-dioxocyclopenta[c][1]benzopyran-6-acetaldehyde <=> 6-[2,3-Dihydroxy-1-(hydroxymethyl)propyl]-1,2-dihydro-7-hydroxy-9-methoxy-cyclopenta[c][1]benzopyran-3,4-dione (R09415). Catalysed by aflatoxin B1 aldehyde reductase: AKR7A2.
7,12-Dimethylbenz[a]anthracene => 1a,11b-Dihydro-4,9-dimethylbenz[a]anthra[3,4-b]oxirene. 7,12-Dimethylbenz[a]anthracene + Oxygen + NADPH + H+ <=> 1a,11b-Dihydro-4,9-dimethylbenz[a]anthra[3,4-b]oxirene + H2O + NADP+ (R09416, EC 1.14.14.1). Catalysed by cytochrome P450 family 1 subfamily B1: 103922881.
1a,11b-Dihydro-4,9-dimethylbenz[a]anthra[3,4-b]oxirene => trans-3,4-Dihydro-3,4-dihydroxy-7,12-dimethylbenz[a]anthracene. 1a,11b-Dihydro-4,9-dimethylbenz[a]anthra[3,4-b]oxirene + H2O <=> trans-3,4-Dihydro-3,4-dihydroxy-7,12-dimethylbenz[a]anthracene (R09417, EC 3.3.2.9). Catalysed by microsomal epoxide hydrolase: 103922855, EPHX1.
trans-3,4-Dihydro-3,4-dihydroxy-7,12-dimethylbenz[a]anthracene => (1aalpha,2beta,3alpha,11calpha)-1a,2,3,11c-Tetrahydro-6,11-dimethylbenzo[6,7]phenanthro[3,4-b]oxirene-2,3-diol. trans-3,4-Dihydro-3,4-dihydroxy-7,12-dimethylbenz[a]anthracene + Oxygen + NADPH + H+ <=> (1aalpha,2beta,3alpha,11calpha)-1a,2,3,11c-Tetrahydro-6,11-dimethylbenzo[6,7]phenanthro[3,4-b]oxirene-2,3-diol + H2O + NADP+ (R09418, EC 1.14.14.1). Catalysed by cytochrome P450 family 1 subfamily B1: 103922881.
4-(N-Nitrosomethylamino)-1-(3-pyridyl)-1-butanone => 4-(Methylnitrosamino)-1-(3-pyridyl)-1-butanol. 4-(N-Nitrosomethylamino)-1-(3-pyridyl)-1-butanone + NADPH + H+ <=> 4-(Methylnitrosamino)-1-(3-pyridyl)-1-butanol + NADP+ (R09420, EC 1.1.1.146, 1.1.1.184). Catalysed by carbonyl reductase 1: 103920269; corticosteroid 11-beta-dehydrogenase isozyme 1: HSD11B1L (103923460), 103923566, 103923602.
Links 4-(Methylnitrosamino)-1-(3-pyridyl)-1-butanol and 4-(Methylnitrosamino)-1-(3-pyridyl)-1-butanol glucuronide. 4-(Methylnitrosamino)-1-(3-pyridyl)-1-butanol + UDP-glucuronate <=> 4-(Methylnitrosamino)-1-(3-pyridyl)-1-butanol glucuronide + UDP (R09426, EC 2.4.1.17). Catalysed by glucuronosyltransferase: 103914166, 103914224, 103916423, 103923450.
Links 4-(Methylnitrosamino)-1-(3-pyridyl)-1-butanol and NNAL-N-glucuronide. 4-(Methylnitrosamino)-1-(3-pyridyl)-1-butanol + UDP-glucuronate <=> NNAL-N-glucuronide + UDP (R09427, EC 2.4.1.17). Catalysed by glucuronosyltransferase: 103914166, 103914224, 103916423, 103923450.
7,12-Dimethylbenz[a]anthracene => 7,12-Dimethylbenz[a]anthracene 5,6-oxide. 7,12-Dimethylbenz[a]anthracene + Oxygen + NADPH + H+ <=> 7,12-Dimethylbenz[a]anthracene 5,6-oxide + H2O + NADP+ (R09442, EC 1.14.14.1). Catalysed by cytochrome P450 family 1 subfamily B1: 103922881.
7,12-Dimethylbenz[a]anthracene 5,6-oxide => trans-5,6-Dihydro-5,6-dihydroxy-7,12-dimethylbenz[a]anthracene. 7,12-Dimethylbenz[a]anthracene 5,6-oxide + H2O <=> trans-5,6-Dihydro-5,6-dihydroxy-7,12-dimethylbenz[a]anthracene (R09443, EC 3.3.2.9). Catalysed by microsomal epoxide hydrolase: 103922855, EPHX1.

This pathway is Metabolism of xenobiotics by cytochrome P450 - Pygoscelis adeliae (Adelie penguin).
KEGG pathway padl00980
Class: Metabolism > Xenobiotics biodegradation and metabolism
